Target: MKI67
Organism: Homo sapiens
Evidence: text mining, prediction, high-throughput screens or automatic expansion of pathway diagrams; not curated as such by hand
Identifier: P46013
Protein name: Proliferation marker protein Ki-67

Text-mined or predicted regulation:
- GSK3B (Glycogen synthase kinase-3 beta) acts on MKI67 [NetworKIN; PMID 17570479]
- MAPK14 (Mitogen-activated protein kinase 14) acts on MKI67 [NetworKIN; PMID 17570479]
- MITF (Microphthalmia-associated transcription factor) represses transcription of MKI67 [GEREDB; PMID 17266927]
- Transcription factors without a cited paper, each regulates transcription of MKI67: CEBPA, CTCF, EGR1, ESR1, FOS, FOXA1, FOXP1, GATA3, HNF4A, PRDM14, RUNX1, STAT1, TAL1, TFAP2C, ZNF263 [PAZAR, DoRothEA confidence D]; E2F1, SPI1 [ARACNe-GTEx, PAZAR, DoRothEA confidence D]
- Phosphorylation at Ser579 by CDK1 [KEA; PMID 17570479]; GSK3B [KEA; PMID 17570479]
- Phosphorylation at Ser1376 by CDK2 [KEA; PMID 17570479]; GSK3B [KEA; PMID 17570479]
- Phosphorylation at Ser2708 by GSK3B [KEA; PMID 17570479]; MAPK14 [KEA; PMID 17570479]